mitochondrial myopathy and ataxia
Mus musculus, Rat Genome Database disease ontology annotations

A mitochondrial DNA depletion syndrome characterized by cerebellar ataxia, congenital muscle involvement with histologic findings ranging from myopathic to dystrophic, and pigmentary retinopathy that has material basis in homozygous or compound heterozygous mutation in the MSTO1 gene on chromosome 1q22.

Identifier: DOID:0070750
Synonyms: mitochondrial myopathy-cerebellar ataxia-pigmentary retinopathy syndrome; MMYAT; MSTO1-related condition; MSTO1-related disorder
Parent terms: is a autosomal recessive disease; is a cerebellar ataxia; is a mitochondrial DNA depletion syndrome; is a mitochondrial myopathy
Evidence codes: ISO sequence orthology

Genes annotated directly (1):
- Msto1 (misato 1, mitochondrial distribution and morphology regulator): ISO from OMIM; ISO from ClinVar PMID:16199547
